Organism: Vanilla planifolia
Source: MapMan bin assignment (PLAZA 5.0)

Genes assigned to this bin (22):
HPP92_001004, HPP92_002332, HPP92_005175, HPP92_006118, HPP92_009330, HPP92_010416, HPP92_010800, HPP92_011065, HPP92_013276, HPP92_016219, HPP92_016248, HPP92_016435, HPP92_016477, HPP92_016594, HPP92_017377, HPP92_019314, HPP92_020046, HPP92_022273, HPP92_022378, HPP92_024359, HPP92_025887, HPP92_027254

MapMan bin: Multi-process regulation > SnRK1-kinase regulatory system > SnRK1-interacting factor (FLZ)
Identifier: 27.3.3
Parent bin: Multi-process regulation > SnRK1-kinase regulatory system
